Organism: Roseicella frigidaeris. Proteins placed by automatic annotation (unreviewed entries).

Sub-pathway: UDP from UMP (UMPK route)
Step 1 of 1: UMP kinase (EC 2.7.4.22). Genes: pyrH (DOO78_03735, A0A327MD32)
  UMP + ATP = UDP + ADP [RHEA:24400]

Sub-pathway: CTP from UDP
Step 2 of 2: CTP synthase (glutamine hydrolyzing) (EC 6.3.4.2). Genes: pyrG (DOO78_22015, A0A327M1F0)
  UTP + L-glutamine + ATP + H2O = CTP + L-glutamate + ADP + phosphate + 2 H(+) [RHEA:26426]
  L-glutamine + H2O = L-glutamate + NH4(+) [RHEA:15889]
  UTP + NH4(+) + ATP = CTP + ADP + phosphate + 2 H(+) [RHEA:16597]

Pathway: CTP biosynthesis via de novo pathway (pyrimidine metabolism) in Roseicella frigidaeris.
